A KEGG organism pathway
Organism: Oryx dammah (scimitar-horned oryx) (Eukaryotes > Animals > Mammals > Artiodactyla)
The steps and any description are KEGG's general ones. This genome's genes are matched to them by orthology.

Interactions and regulation (reference wiring, genes placed by orthology)
* Key: -> activation, -| inhibition, => induced expression, =| repressed expression, --- binding, -+- dissociation, ..> indirect effect, -/- lost interaction, ... state change.
* APP --- NAE1; APBB1
* APP -| GAPDH/120861532 [GAPDH]
* MAPT -| ND1 group (ND1, ND2, ND3, ND4, ND4L, ND5, ND6, NDUFV1, NDUFV2, NDUFV3, NDUFA1, NDUFA2, NDUFA5, NDUFA6, NDUFA7, NDUFA8, NDUFA9, NDUFA10, NDUFAB1, NDUFA11, NDUFA12, NDUFA13, NDUFB1, NDUFB2, NDUFB3, NDUFB4, NDUFB5, NDUFB6, NDUFB7, NDUFB8, NDUFB9, NDUFB10, NDUFB11, NDUFS1, NDUFS2, NDUFS3, NDUFS4, NDUFS5, NDUFS7, NDUFS8, NDUFC1, NDUFC2, 120869008 [NDUFA1], 120875577 [NDUFB1], 120876044 [NDUFB11])
* Manganese(2+) -| SDHA group (SDHA, SDHB, SDHC, SDHD, 120854588 [SDHD], 120870161 [SDHD])
* RTN3/RTN4 -| BACE1/BACE2
* Hg -| MME
* the complex of APOE + LPL -> LRP1
* Amyloid beta protein 40/Amyloid beta protein 42 -> PPID
* Amyloid beta protein 40/Amyloid beta protein 42 -| COX3 group (COX3, COX1, COX2, 120873178 [COX4], 120875477 [COX5A], 120883559 [COX5B], 120872601 [COX6B], 120864707 [COX6C], 120860416 [COX7A], 120865713 [COX7C], 120866101 [COX7C], 120866505 [COX7C], 120871613 [COX7C]); HSD17B10 group (HSD17B10, 120851531 [HSD17B10], 120854550 [HSD17B10], 120860174 [HSD17B10])
* PPID -> VDAC1 group (VDAC1, VDAC2, VDAC3, SLC25A4, SLC25A31, SLC25A5, SLC25A6, PPIF, 120853636 [VDAC3], 120862122 [SLC25A4S])
* 120853102 [CYC] group (120853102 [CYC], 120868878 [CYC], 120869738 [CYC], 120879858 [CYC], 120881956 [CYC]) -> CASP9
* CASP9 -> CASP3
* APAF1 -> CASP9
* Amyloid beta protein 40/Amyloid beta protein 42 -> FAS/TNFRSF1A; CHRM1 group (CHRM1, CHRM5, GRM5, 120860471 [CHRM3], 120865400 [CHRM3]); AGER; GRIN1 group (GRIN1, GRIN2B, GRIN2C, GRIN2D, 120855629 [GRIN2A]); CACNA1C group (CACNA1C, CACNA1D, CACNA1F, CACNA1S); 120875517 [CHRNA7]
* Amyloid beta protein 40/Amyloid beta protein 42 -> DKK2 group (DKK2, DKK1, 120859742 [DKK1_2_4], 120860548 [DKK1_2_4], 120860549 [DKK1_2_4]) (indirect effect)
* CHRM1 group -> GNAQ
* GNAQ -> PLCB2 group (PLCB2, PLCB4, PLCB1, PLCB3)
* PLCB2 group -> D-myo-Inositol 1,4,5-trisphosphate
* D-myo-Inositol 1,4,5-trisphosphate -> ITPR1/ITPR2/ITPR3
* FAS/TNFRSF1A -> FADD
* FADD -> CASP8
* CASP8 -> BID; CASP3
* DKK2 group -| WNT2B group (WNT2B, WNT2, WNT3A, WNT3, WNT4, WNT5B, WNT5A, WNT6, WNT7B, WNT7A, WNT8A, WNT8B, WNT9A, WNT9B, WNT10A, WNT11, WNT16, 120858193 [WNT1], 120861282 [WNT1], 120858215 [WNT10], 120861284 [WNT10])
* WNT2B group -> the complex of LRP6/LRP5 + FZD7 group (FZD7, FZD1, FZD2, FZD3, FZD4, FZD5, FZD6, FZD10, FZD9, 120860124 [FZD5_8])
* the complex of LRP6/LRP5 + FZD7 group -> DVL2/DVL3/DVL1
* DVL2/DVL3/DVL1 -| GSK3B
* GSK3B -> MAPT (phosphorylation)
* GSK3B -| CTNNB1 (phosphorylation)
* MAPT -| TUBA8 group (TUBA8, TUBAL3, 120851630 [TUBA], 120854340 [TUBA], 120854341 [TUBA], 120858186 [TUBA], 120858187 [TUBA], 120858188 [TUBA], 120859882 [TUBA], 120861269 [TUBA], 120861271 [TUBA], 120871336 [TUBA], 120871340 [TUBA]); TUBB4A group (TUBB4A, TUBB1, TUBB, TUBB6, 120852227 [TUBB], 120869964 [TUBB], 120869965 [TUBB], 120873331 [TUBB])
* AGER -> NOX1/CYBB/NOX4; HRAS/KRAS/NRAS
* HRAS/KRAS/NRAS -> ARAF/BRAF/RAF1
* ARAF/BRAF/RAF1 -> MAP2K1/MAP2K2/120860906 [MAP2K1] (phosphorylation)
* MAP2K1/MAP2K2/120860906 [MAP2K1] -> MAPK1/MAPK3/120882996 [ERK] (phosphorylation)
* NOX1/CYBB/NOX4 -> Superoxide
* Superoxide -> RELA/NFKB1
* RELA/NFKB1 => NOS2; PTGS2; TNF; IL6; IL1A/IL1B; CSF1
* Calcium cation -> PPP3CA group (PPP3CA, PPP3CB, PPP3CC, PPP3R1, PPP3R2); NOS1; CAPN1/CAPN2; CALM2 group (CALM2, CALM1, CALM3, CALML6, 120852515 [CALM], 120853084 [CALM], 120858425 [CALM], 120860890 [CALM], 120869481 [CALM], 120879484 [CALM])
* Calcium cation -> MAPK1/MAPK3/120882996 [ERK] (indirect effect)
* MAPK1/MAPK3/120882996 [ERK] -> CASP3
* CALM2 group -> PPP3CA group
* PPP3CA group -> BAD (dephosphorylation)
* PPP3CA group -> GSK3B
* GSK3B -> ARAF/BRAF/RAF1; MAP2K1/MAP2K2/120860906 [MAP2K1] (phosphorylation)
* NOS1 -> Nitric oxide
* CAPN1/CAPN2 -> CDK5R1
* PSEN1/PSEN2 -> RYR3; ITPR1/ITPR2/ITPR3
* PSEN1/PSEN2 -| EIF2AK3; ERN1
* PSEN1/PSEN2 -| 120867976 [ATF6A] (indirect effect)
* EIF2AK3 -> EIF2S1
* EIF2S1 -> ATF4
* ATF4 => DDIT3
* ERN1 -> XBP1
* ERN1 --- TRAF2
* TRAF2 -> MAP3K5
* MAP3K5 -> MAP2K7 (phosphorylation)
* MAP2K7 -> MAPK10/MAPK9/MAPK8 (phosphorylation)
* 120867976 [ATF6A] => XBP1; DDIT3
* Amyloid beta protein 40/Amyloid beta protein 42 -| the complex of PSMA6 group (PSMA6, PSMA2, PSMA4, PSMA7, PSMA8, PSMA5, PSMA1, PSMA3, PSMB6, PSMB7, PSMB3, PSMB2, PSMB5, PSMB1, PSMB4, 120853499 [PSMA2], 120856867 [PSMA4]) + PSMC2 group (PSMC2, PSMC1, PSMC6, PSMC3, PSMC5, PSMD2, PSMD1, PSMD3, PSMD9, PSMD12, PSMD11, PSMD6, PSMD7, PSMD13, PSMD4, PSMD14, PSMD8, ADRM1)
* Zinc cation -> GSK3B
* Amyloid beta protein 40/Amyloid beta protein 42 -> MAP3K5
* Fe2+ -> CDK5
* CDK5 -> GSK3B
* CDK5 -> MAPT (phosphorylation)
* CDK5R1 -> MAPT (phosphorylation)
* CASP3 -> MAPT
* CASP7 -> MAPT
* PSEN1 -> GSK3B
* GSK3B -| KIF5C group (KIF5C, KIF5A, KIF5B, KLC4, KLC3, KLC2, KLC1) (phosphorylation)
* [Protein]-N(epsilon)-(carboxymethyl)lysine/[Protein]-N(epsilon)-(carboxyethyl)lysine/[Protein]-pyrraline -> AGER
* AMBRA1 -> BECN1 group (BECN1, BECN2, 120854142 [BECN], 120882309 [BECN]) (phosphorylation)
* TNF -> TNFRSF1A
* INS -> INSR
* INSR -> IRS1 group (IRS1, IRS2, IRS4, 120879389 [IRS3]) (phosphorylation)
* IRS1 group -> PIK3CB group (PIK3CB, PIK3CA, PIK3CD, PIK3R2, PIK3R1, 120856226 [PIK3R1_2_3])
* PIK3CB group -> Phosphatidylinositol-3,4,5-trisphosphate
* Phosphatidylinositol-3,4,5-trisphosphate -> AKT2/AKT1/AKT3
* EIF2AK2 -| IRS1 group (phosphorylation)
* MAPK10/MAPK9/MAPK8 -| IRS1 group (phosphorylation)
* CHUK/IKBKB/IKBKG -| IRS1 group (phosphorylation)
* MTOR -| the complex of ULK1/ULK2 + ATG13 + RB1CC1 + ATG101 (phosphorylation)
* the complex of BECN1 group + PIK3R4 + PIK3C3 + ATG14 + NRBF2 -> 1-Phosphatidyl-1D-myo-inositol 3-phosphate
* 1-Phosphatidyl-1D-myo-inositol 3-phosphate -> WIPI2/WIPI1
* ATG2A/ATG2B --- WIPI2/WIPI1

Genes
* GAPDH (120858719): glyceraldehyde-3-phosphate dehydrogenase [K00134; EC 1.2.1.12]
* 120861532: glyceraldehyde-3-phosphate dehydrogenase-like [K00134; EC 1.2.1.12]
* WNT2B (120856080): protein Wnt-2b [K00182]
* WNT2 (120878206): protein Wnt-2 [K00182]
* SDHA (120879266): succinate dehydrogenase [ubiquinone] flavoprotein subunit, mitochondrial [K00234; EC 1.3.5.1]
* SDHB (120854960): succinate dehydrogenase [ubiquinone] iron-sulfur subunit, mitochondrial isoform X1 [K00235; EC 1.3.5.1]
* SDHC (120855538): succinate dehydrogenase cytochrome b560 subunit, mitochondrial [K00236]
* 120854588: succinate dehydrogenase [ubiquinone] cytochrome b small subunit, mitochondrial-like [K00237]
* 120870161: succinate dehydrogenase [ubiquinone] cytochrome b small subunit, mitochondrial [K00237]
* SDHD (120876244): succinate dehydrogenase [ubiquinone] cytochrome b small subunit, mitochondrial isoform X1 [K00237]
* WNT3A (120864656): protein Wnt-3a [K00312]
* WNT3 (120866987): proto-oncogene Wnt-3 [K00312]
* WNT4 (120854508): protein Wnt-4 [K00408]
* 120872874: cytochrome b-c1 complex subunit Rieske, mitochondrial [K00411; EC 7.1.1.8]
* CYTB (11452037): ubiquinol-cytochrome c reductase cytochrome b subunit [K00412]
* 120878741: ubiquinol-cytochrome c reductase cytochrome c1 subunit [K00413]
* 120868239: ubiquinol-cytochrome c reductase core subunit 1 [K00414]
* 120869321: cytochrome b-c1 complex subunit 6, mitochondrial-like [K00416]
* 120876728: cytochrome b-c1 complex subunit 7-like [K00417]
* 120878420: cytochrome b-c1 complex subunit 7-like [K00417]
* 120863672: ubiquinol-cytochrome c reductase subunit 8 [K00418]
* 120871228: ubiquinol-cytochrome c reductase subunit 9 [K00419]
* WNT5B (120857844): protein Wnt-5b [K00444]
* WNT5A (120867939): protein Wnt-5a [K00444]
* WNT6 (120854363): protein Wnt-6 [K00445]
* WNT7B (120858471): protein Wnt-7b [K00572]
* WNT7A (120868443): protein Wnt-7a [K00572]
* WNT8A (120863617): protein Wnt-8a [K00714]
* WNT8B (120873949): protein Wnt-8b [K00714]
* PIK3C3 (120880908): phosphatidylinositol 3-kinase catalytic subunit type 3 [K00914; EC 2.7.1.137]
* PIK3CB (120857849): phosphatidylinositol 4,5-bisphosphate 3-kinase catalytic subunit beta isoform [K00922; EC 2.7.1.153]
* PIK3CA (120871400): phosphatidylinositol 4,5-bisphosphate 3-kinase catalytic subunit alpha isoform [K00922; EC 2.7.1.153]
* PIK3CD (120880186): phosphatidylinositol 4,5-bisphosphate 3-kinase catalytic subunit delta isoform isoform X1 [K00922; EC 2.7.1.153]
* LPL (120862953): lipoprotein lipase isoform X1 [K01059; EC 3.1.1.34]
* WNT9A (120864325): protein Wnt-9a isoform X1 [K01064]
* WNT9B (120866573): protein Wnt-9b [K01064]
* WNT10A (120854362): protein Wnt-10a [K01357]
* 120858215: wingless-type MMTV integration site family, member 10 [K01357]
* 120861284: wingless-type MMTV integration site family, member 10 [K01357]
* CAPN1 (120874641): calpain-1 [K01367; EC 3.4.22.52]
* WNT11 (120876802): protein Wnt-11 [K01384]
* MME (120868534): neprilysin isoform X1 [K01389; EC 3.4.24.11]
* IDE (120873693): insulysin [K01408; EC 3.4.24.56]
* WNT16 (120877289): protein Wnt-16 [K01558]
* APAF1 (120858692): apoptotic protease-activating factor [K02084]
* 120852624: adenomatous polyposis coli protein isoform X1 [K02085]
* 120861004: adenomatous polyposis coli protein isoform X1 [K02085]
* APC2 (120863696): adenomatous polyposis coli protein 2 isoform X1 [K02085]
* CDK5 (120877914): cyclin-dependent-like kinase 5 [K02090; EC 2.7.11.22]
* CTNNB1 (120867709): catenin beta-1 [K02105]
* ATP8 (11452042): F-type H+-transporting ATPase subunit 8 [K02125]
* ATP6 (11452043): F-type H+-transporting ATPase subunit a [K02126]
* ATP5PB (120856687): F-type H+-transporting ATPase subunit b [K02127]
* 120880112: F-type H+-transporting ATPase subunit b [K02127]
* ATP5MC3 (120854294): F-type H+-transporting ATPase subunit c [K02128]
* ATP5MC2 (120858350): F-type H+-transporting ATPase subunit c [K02128]
* ATP5MC1 (120867296): F-type H+-transporting ATPase subunit c [K02128]
* ATP5PF (120853628): F-type H+-transporting ATPase subunit 6 [K02131]
* ATP5F1A (120881023): F-type H+-transporting ATPase subunit alpha [K02132]
* ATP5F1B (120857457): F-type H+-transporting ATPase subunit beta [K02133; EC 7.1.2.2]
* ATP5F1D (120863708): F-type H+-transporting ATPase subunit delta [K02134]
* ATP5F1E (120869384): ATP synthase subunit epsilon, mitochondrial [K02135]
* ATP5F1C (120869133): F-type H+-transporting ATPase subunit gamma [K02136]
* ATP5PO (120854539): F-type H+-transporting ATPase subunit O [K02137]
* AXIN1 (120854912): axin-1 isoform X1 [K02157]
* BAD (120874698): Bcl-2-antagonist of cell death [K02158]
* 120859742: dickkopf-related protein 4-like [K02165]
* 120860548: dickkopf-related protein 4-like [K02165]
* 120860549: dickkopf-related protein 4-like [K02165]
* DKK2 (120861748): dickkopf-related protein 2 [K02165]
* DKK1 (120873770): dickkopf-related protein 1 [K02165]
* CALM2 (120851742): calmodulin-2 [K02183]
* 120852515: calmodulin-like protein 4 isoform X1 [K02183]
* 120853084: calmodulin-1 [K02183]
* CALM1 (120853545): calmodulin-1 isoform X1 [K02183]
* 120858425: calmodulin-1-like [K02183]
* 120860890: calmodulin-like protein 4 isoform X1 [K02183]
* 120869481: calmodulin-like [K02183]
* CALM3 (120872248): calmodulin-3 [K02183]
* 120879484: calmodulin-1-like [K02183]
* CALML6 (120879826): LOW QUALITY PROTEIN: calmodulin-like protein 6 [K02183]
* CASP3 (120865721): caspase-3 [K02187; EC 3.4.22.56]
* FZD2 (120867021): frizzled-2 [K02235]
* COX1 (11452040): cytochrome c oxidase subunit 1 [K02256; EC 7.1.1.9]
* COX2 (11452041): cytochrome c oxidase subunit 2 [K02261]
* COX3 (11452044): cytochrome c oxidase subunit 3 [K02262]
* 120873178: cytochrome c oxidase subunit 4 isoform 1, mitochondrial [K02263]
* 120875477: cytochrome c oxidase subunit 5a [K02264]
* 120883559: cytochrome c oxidase subunit 5B, mitochondrial [K02265]
* 120872601: cytochrome c oxidase subunit 6B1 [K02267]
* 120864707: cytochrome c oxidase subunit 6C-like [K02268]
* 120860416: cytochrome c oxidase subunit 7A2, mitochondrial [K02270]
* 120865713: cytochrome c oxidase subunit 7C, mitochondrial-like [K02272]
* 120866101: cytochrome c oxidase subunit 7C, mitochondrial-like [K02272]
* 120866505: cytochrome c oxidase subunit 7C, mitochondrial-like [K02272]
* 120871613: cytochrome c oxidase subunit 7C, mitochondrial-like [K02272]
* FZD3 (120860622): frizzled-3 [K02329]
* DVL2 (120866079): segment polarity protein dishevelled homolog DVL-2 isoform X1 [K02353]
* DVL3 (120871944): segment polarity protein dishevelled homolog DVL-3 isoform X1 [K02353]
* DVL1 (120880612): segment polarity protein dishevelled homolog DVL-1 isoform X1 [K02353]
* FZD4 (120874234): frizzled-4 [K02354]
* FADD (120874152): LOW QUALITY PROTEIN: FAS-associated death domain protein [K02373]
* FZD5 (120854561): frizzled-5 [K02375]
* 120860124: frizzled 5/8 [K02375]
* FZD6 (120878963): frizzled-6 isoform X1 [K02376]
* FZD7 (120854611): frizzled-7 [K02432]
* FZD1 (120877844): frizzled-1 [K02432]
* NFKB1 (120861869): nuclear factor NF-kappa-B p105 subunit isoform X1 [K02580]
* 120856226: phosphatidylinositol 3-kinase regulatory subunit gamma [K02649]
* PIK3R2 (120864210): phosphatidylinositol 3-kinase regulatory subunit beta isoform X1 [K02649]
* PIK3R1 (120879604): phosphatidylinositol 3-kinase regulatory subunit alpha isoform X1 [K02649]
* PSMA1 (120876427): proteasome subunit alpha type-1 [K02725; EC 3.4.25.1]
* 120853499: 20S proteasome subunit alpha 2 [K02726; EC 3.4.25.1]
* PSMA2 (120877751): 20S proteasome subunit alpha 2 [K02726; EC 3.4.25.1]
* PSMA3 (120852888): 20S proteasome subunit alpha 7 [K02727; EC 3.4.25.1]
* 120856867: 20S proteasome subunit alpha 3 [K02728; EC 3.4.25.1]
* PSMA4 (120875499): 20S proteasome subunit alpha 3 [K02728; EC 3.4.25.1]
* PSMA5 (120856738): 20S proteasome subunit alpha 5 [K02729; EC 3.4.25.1]
* PSMA6 (120875084): 20S proteasome subunit alpha 1 [K02730; EC 3.4.25.1]
* PSMA7 (120869397): proteasome subunit alpha type-7 [K02731; EC 3.4.25.1]
* PSMA8 (120881157): proteasome subunit alpha-type 8 isoform X1 [K02731; EC 3.4.25.1]
* PSMB1 (120862921): 20S proteasome subunit beta 6 [K02732; EC 3.4.25.1]
* PSMB2 (120856429): 20S proteasome subunit beta 4 [K02734; EC 3.4.25.1]
* PSMB3 (120867241): 20S proteasome subunit beta 3 [K02735; EC 3.4.25.1]
* PSMB4 (120855874): 20S proteasome subunit beta 7 [K02736; EC 3.4.25.1]
* PSMB5 (120853425): 20S proteasome subunit beta 5 [K02737; EC 3.4.25.1]
* PSMB6 (120866107): 20S proteasome subunit beta 1 [K02738; EC 3.4.25.1]
* PSMB7 (120851981): 20S proteasome subunit beta 2 [K02739; EC 3.4.25.1]
* HRAS (120874214): GTPase HRas isoform X1 [K02833]
* FZD10 (120871557): frizzled-10 [K02842]
* FZD9 (120878550): frizzled-9 [K02842]
* PSMD2 (120872021): 26S proteasome regulatory subunit N1 [K03028]
* PSMD4 (120855886): 26S proteasome regulatory subunit N10 [K03029]
* PSMD14 (120854848): 26S proteasome regulatory subunit N11 [K03030]
* PSMD8 (120872488): 26S proteasome regulatory subunit N12 [K03031]
* PSMD1 (120854265): 26S proteasome regulatory subunit N2 [K03032]
* PSMD3 (120867207): 26S proteasome regulatory subunit N3 [K03033]
* PSMD12 (120866915): 26S proteasome regulatory subunit N5 [K03035]
* PSMD11 (120866347): 26S proteasome regulatory subunit N6 [K03036]
* PSMD6 (120868008): 26S proteasome regulatory subunit N7 [K03037]
* PSMD7 (120872682): 26S proteasome regulatory subunit N8 [K03038]
* PSMD13 (120874223): 26S proteasome regulatory subunit N9 [K03039]
* PSMC2 (120878156): 26S proteasome regulatory subunit T1 [K03061]
* PSMC1 (120853543): 26S proteasome regulatory subunit T2 [K03062]
* PSMC6 (120852561): 26S proteasome regulatory subunit T4 [K03064]
* PSMC3 (120876959): 26S proteasome regulatory subunit T5 [K03065]
* PSMC5 (120866943): 26S proteasome regulatory subunit T6 [K03066]
* LRP6 (120858857): low-density lipoprotein receptor-related protein 6 isoform X1 [K03068]
* LRP5 (120874104): low-density lipoprotein receptor-related protein 5 [K03068]
* FRAT1 (120873964): proto-oncogene FRAT1 [K03069]
* GSK3B (120871233): glycogen synthase kinase-3 beta isoform X1 [K03083; EC 2.7.11.26]
* FRAT2 (120873961): GSK-3-binding protein FRAT2 [K03096]
* CSNK2A1 (120868781): casein kinase II subunit alpha [K03097; EC 2.7.11.1]
* CSNK2A2 (120873120): casein kinase II subunit alpha' isoform X1 [K03097; EC 2.7.11.1]
* TNF (120870534): tumor necrosis factor [K03156]
* TNFRSF1A (120858711): tumor necrosis factor receptor superfamily member 1A [K03158]
* TRAF2 (120852193): TNF receptor-associated factor 2 isoform X1 [K03173; EC 2.3.2.27]
* 120858193: wingless-type MMTV integration site family, member 1 [K03209]
* 120861282: wingless-type MMTV integration site family, member 1 [K03209]
* EIF2S1 (120852801): eukaryotic translation initiation factor 2 subunit 1 [K03237]
* CAPN2 (120880362): calpain-2 [K03853; EC 3.4.22.53]
* ND1 (11452038): NADH-ubiquinone oxidoreductase chain 1 [K03878; EC 7.1.1.2]
* ND2 (11452039): NADH-ubiquinone oxidoreductase chain 2 [K03879; EC 7.1.1.2]
* ND3 (11452045): NADH-ubiquinone oxidoreductase chain 3 [K03880; EC 7.1.1.2]
* ND4 (11452047): NADH-ubiquinone oxidoreductase chain 4 [K03881; EC 7.1.1.2]
* ND4L (11452046): NADH-ubiquinone oxidoreductase chain 4L [K03882; EC 7.1.1.2]
* ND5 (11452048): NADH-ubiquinone oxidoreductase chain 5 [K03883; EC 7.1.1.2]
* ND6 (11452036): NADH-ubiquinone oxidoreductase chain 6 [K03884; EC 7.1.1.2]
* NDUFS1 (120854582): NADH dehydrogenase (ubiquinone) Fe-S protein 1 [K03934; EC 7.1.1.2]
* NDUFS2 (120855544): NADH dehydrogenase (ubiquinone) Fe-S protein 2 [K03935; EC 7.1.1.2]
* NDUFS3 (120876964): NADH dehydrogenase (ubiquinone) Fe-S protein 3 [K03936; EC 7.1.1.2]
* NDUFS4 (120879301): NADH dehydrogenase (ubiquinone) Fe-S protein 4 [K03937]
* NDUFS5 (120856417): NADH dehydrogenase (ubiquinone) Fe-S protein 5 [K03938]
* NDUFS7 (120863701): NADH dehydrogenase (ubiquinone) Fe-S protein 7 [K03940; EC 7.1.1.2]
* NDUFS8 (120874792): NADH dehydrogenase (ubiquinone) Fe-S protein 8 [K03941; EC 7.1.1.2]
* NDUFV1 (120874786): NADH dehydrogenase (ubiquinone) flavoprotein 1 [K03942; EC 7.1.1.2]
* NDUFV2 (120881071): NADH dehydrogenase (ubiquinone) flavoprotein 2 [K03943; EC 7.1.1.2]
* NDUFV3 (120883165): NADH dehydrogenase (ubiquinone) flavoprotein 3 [K03944]
* 120869008: NADH dehydrogenase (ubiquinone) 1 alpha subcomplex subunit 1 [K03945]
* NDUFA1 (120881459): NADH dehydrogenase (ubiquinone) 1 alpha subcomplex subunit 1 [K03945]
* NDUFA2 (120863570): NADH dehydrogenase (ubiquinone) 1 alpha subcomplex subunit 2 [K03946]
* NDUFA5 (120877299): NADH dehydrogenase (ubiquinone) 1 alpha subcomplex subunit 5 [K03949]
* NDUFA6 (120857577): NADH dehydrogenase (ubiquinone) 1 alpha subcomplex subunit 6 [K03950]
* NDUFA7 (120863375): NADH dehydrogenase (ubiquinone) 1 alpha subcomplex subunit 7 [K03951]
* NDUFA8 (120851943): NADH dehydrogenase (ubiquinone) 1 alpha subcomplex subunit 8 [K03952]
* NDUFA9 (120857889): NADH dehydrogenase (ubiquinone) 1 alpha subcomplex subunit 9 [K03953]
* NDUFA10 (120856644): NADH dehydrogenase (ubiquinone) 1 alpha subcomplex subunit 10 [K03954]
* NDUFAB1 (120876132): NADH dehydrogenase (ubiquinone) 1 alpha/beta subcomplex 1, acyl-carrier protein [K03955]
* NDUFA11 (120864867): NADH dehydrogenase (ubiquinone) 1 alpha subcomplex subunit 11 [K03956]
* NDUFB1 (120874989): NADH dehydrogenase (ubiquinone) 1 beta subcomplex subunit 1 [K03957]
* 120875577: NADH dehydrogenase (ubiquinone) 1 beta subcomplex subunit 1 [K03957]
* NDUFB2 (120877658): NADH dehydrogenase (ubiquinone) 1 beta subcomplex subunit 2 [K03958]
* NDUFB3 (120854631): NADH dehydrogenase (ubiquinone) 1 beta subcomplex subunit 3 [K03959]
* NDUFB4 (120871175): NADH dehydrogenase (ubiquinone) 1 beta subcomplex subunit 4 [K03960]
* NDUFB5 (120871494): NADH dehydrogenase (ubiquinone) 1 beta subcomplex subunit 5 [K03961]
* NDUFB6 (120861502): NADH dehydrogenase (ubiquinone) 1 beta subcomplex subunit 6 [K03962]
* NDUFB7 (120864108): NADH dehydrogenase (ubiquinone) 1 beta subcomplex subunit 7 [K03963]
* NDUFB8 (120873671): NADH dehydrogenase (ubiquinone) 1 beta subcomplex subunit 8 [K03964]
* NDUFB9 (120878926): NADH dehydrogenase (ubiquinone) 1 beta subcomplex subunit 9 [K03965]
* NDUFB10 (120873174): NADH dehydrogenase (ubiquinone) 1 beta subcomplex subunit 10 [K03966]
* NDUFC1 (120870928): NADH dehydrogenase (ubiquinone) 1 subunit C1 [K03967]
* NDUFC2 (120874275): NADH dehydrogenase (ubiquinone) 1 subunit C2 [K03968]
* CHRM1 (120874592): muscarinic acetylcholine receptor M1 [K04129]
* 120860471: muscarinic acetylcholine receptor M3 [K04131]
* 120865400: muscarinic acetylcholine receptor M3 [K04131]
* CHRM5 (120853254): muscarinic acetylcholine receptor M5 [K04133]
* PPP3CA (120861873): serine/threonine-protein phosphatase 2B catalytic subunit alpha isoform isoform X1 [K04348; EC 3.1.3.16]
* PPP3CB (120865288): serine/threonine-protein phosphatase 2B catalytic subunit beta isoform isoform X1 [K04348; EC 3.1.3.16]
* PPP3CC (120865483): serine/threonine-protein phosphatase 2B catalytic subunit gamma isoform isoform X1 [K04348; EC 3.1.3.16]
* BRAF (120877657): serine/threonine-protein kinase B-raf isoform X1 [K04365; EC 2.7.11.1]
* RAF1 (120868108): RAF proto-oncogene serine/threonine-protein kinase isoform X1 [K04366; EC 2.7.11.1]
* MAP2K1 (120852527): dual specificity mitogen-activated protein kinase kinase 1 isoform X1 [K04368; EC 2.7.12.2]
* 120860906: dual specificity mitogen-activated protein kinase kinase 1 isoform X1 [K04368; EC 2.7.12.2]
* MAP2K2 (120864821): dual specificity mitogen-activated protein kinase kinase 2 isoform X1 [K04369; EC 2.7.12.2]
* MAPK1 (120871418): mitogen-activated protein kinase 1 [K04371; EC 2.7.11.24]
* MAPK3 (120876943): mitogen-activated protein kinase 3 [K04371; EC 2.7.11.24]
* 120882996: mitogen-activated protein kinase 1-like [K04371; EC 2.7.11.24]
* ATF4 (120857618): cyclic AMP-dependent transcription factor ATF-4 [K04374]
* MAPT (120866971): microtubule-associated protein tau isoform X1 [K04380]
* IL1A (120851458): interleukin-1 alpha [K04383]
* AXIN2 (120866533): LOW QUALITY PROTEIN: axin-2 [K04385]
* FAS (120873794): tumor necrosis factor receptor superfamily member 6 [K04390]
* CASP7 (120873906): caspase-7 isoform X1 [K04397; EC 3.4.22.60]
* CASP8 (120854621): caspase-8 isoform X1 [K04398; EC 3.4.22.61]
* CASP9 (120880582): caspase 9 [K04399; EC 3.4.22.62]
* MAP3K5 (120863070): mitogen-activated protein kinase kinase kinase 5 [K04426; EC 2.7.11.25]
* MAP2K7 (120863895): dual specificity mitogen-activated protein kinase kinase 7 isoform X1 [K04431; EC 2.7.12.2]
* MAPK10 (120861535): mitogen-activated protein kinase 10 isoform X1 [K04440; EC 2.7.11.24]
* MAPK9 (120864358): mitogen-activated protein kinase 9 isoform X1 [K04440; EC 2.7.11.24]
* MAPK8 (120865345): mitogen-activated protein kinase 8 isoform X1 [K04440; EC 2.7.11.24]
* DDIT3 (120857494): DNA damage-inducible transcript 3 [K04452]
* AKT2 (120872394): RAC-beta serine/threonine-protein kinase isoform X1 [K04456; EC 2.7.11.1]
* AKT1 (120875130): RAC-alpha serine/threonine-protein kinase [K04456; EC 2.7.11.1]
* AKT3 (120880303): RAC-gamma serine/threonine-protein kinase isoform X1 [K04456; EC 2.7.11.1]
* CHUK (120873530): inhibitor of nuclear factor kappa-B kinase subunit alpha isoform X1 [K04467; EC 2.7.11.10]
* PSEN1 (120852739): presenilin-1 isoform X1 [K04505; EC 3.4.23.-]
* IL1B (120851459): interleukin-1 beta [K04519]
* APP (120853653): amyloid beta A4 protein [K04520]
* BACE1 (120876297): beta-site APP-cleaving enzyme 1 (memapsin 2) [K04521; EC 3.4.23.46]
* PSEN2 (120880328): presenilin 2 [K04522; EC 3.4.23.-]
* APOE (120872320): apolipoprotein E [K04524]
* INS (120874170): insulin [K04526]
* INSR (120863920): insulin receptor isoform X1 [K04527; EC 2.7.10.1]
* SNCA (120861940): alpha-synuclein [K04528]
* APBB1 (120876550): amyloid-beta A4 precursor protein-binding family B member 1 isoform X1 [K04529]
* NAE1 (120872788): NEDD8-activating enzyme E1 regulatory subunit [K04532]
* LRP1 (120857480): prolow-density lipoprotein receptor-related protein 1 isoform X1 [K04550]
* GRM5 (120874853): metabotropic glutamate receptor 5 [K04604]
* GNAQ (120875860): guanine nucleotide-binding protein G(q) subunit alpha [K04634]
* BID (120857832): BH3 interacting domain death agonist [K04726]
* RELA (120874649): transcription factor p65 [K04735]
* 120875517: neuronal acetylcholine receptor subunit alpha-7 [K04809]
* CACNA1C (120857839): voltage-dependent L-type calcium channel subunit alpha-1C isoform X1 [K04850]
* CACNA1D (120868392): voltage-dependent L-type calcium channel subunit alpha-1D isoform X1 [K04851]
* CACNA1F (120881638): voltage-dependent L-type calcium channel subunit alpha-1F [K04853]
* CACNA1S (120880100): voltage-dependent L-type calcium channel subunit alpha-1S isoform X1 [K04857]
* ITPR1 (120867669): inositol 1,4,5-trisphosphate receptor type 1 isoform X1 [K04958]
* ITPR2 (120858499): inositol 1,4,5-trisphosphate receptor type 2 [K04959]
* ITPR3 (120869823): inositol 1,4,5-trisphosphate receptor type 3 isoform X1 [K04960]
* RYR3 (120853265): ryanodine receptor 3 [K04963]
* GRIN1 (120852162): glutamate receptor ionotropic, NMDA 1 isoform X1 [K05208]
* 120855629: glutamate receptor ionotropic, NMDA 2A [K05209]
* GRIN2B (120858879): glutamate receptor ionotropic, NMDA 2B [K05210]
* GRIN2C (120866712): glutamate receptor ionotropic, NMDA 2C [K05211]
* GRIN2D (120872196): glutamate receptor ionotropic, NMDA 2D [K05212]
* IL6 (120878073): interleukin-6 [K05405]
* CSF1 (120856721): macrophage colony-stimulating factor 1 [K05453]
* ATP2A3 (120866166): sarcoplasmic/endoplasmic reticulum calcium ATPase 3 isoform X1 [K05853; EC 7.2.2.10]
* ATP2A2 (120871032): sarcoplasmic/endoplasmic reticulum calcium ATPase 2 [K05853; EC 7.2.2.10]
* ATP2A1 (120876547): sarcoplasmic/endoplasmic reticulum calcium ATPase 1 isoform X1 [K05853; EC 7.2.2.10]
* PLCB2 (120853216): 1-phosphatidylinositol 4,5-bisphosphate phosphodiesterase beta-2 isoform X1 [K05858; EC 3.1.4.11]
* PLCB4 (120869193): 1-phosphatidylinositol 4,5-bisphosphate phosphodiesterase beta-4 isoform X1 [K05858; EC 3.1.4.11]
* PLCB1 (120869195): 1-phosphatidylinositol 4,5-bisphosphate phosphodiesterase beta-1 isoform X1 [K05858; EC 3.1.4.11]
* PLCB3 (120874626): 1-phosphatidylinositol 4,5-bisphosphate phosphodiesterase beta-3 [K05858; EC 3.1.4.11]
* VDAC1 (120863663): voltage-dependent anion-selective channel protein 1 [K05862]
* 120862122: ADP/ATP translocase 2-like [K05863]
* SLC25A4 (120865728): ADP/ATP translocase 1 [K05863]
* SLC25A31 (120870953): ADP/ATP translocase 4 [K05863]
* SLC25A5 (120881444): ADP/ATP translocase 2 [K05863]
* SLC25A6 (120882423): ADP/ATP translocase 3 [K05863]
* PPID (120871481): peptidyl-prolyl isomerase D [K05864; EC 5.2.1.8]
* ADAM17 (120851888): disintegrin and metalloproteinase domain-containing protein 17 isoform X1 [K06059; EC 3.4.24.86]
* PSENEN (120872595): presenilin enhancer 2 [K06170]
* NCSTN (120855577): nicastrin [K06171]
* APH1B (120853074): gamma-secretase subunit APH-1 [K06172]
* APH1A (120855931): gamma-secretase subunit APH-1 [K06172]
* PPP3R1 (120851376): calcineurin subunit B type 1 [K06268]
* PPP3R2 (120864045): calcineurin subunit B type 2 [K06268]
* ADRM1 (120868801): 26S proteasome regulatory subunit N13 [K06691]
* PSMD9 (120871081): 26S proteasome regulatory subunit N4 [K06693]
* ADAM10 (120853042): disintegrin and metalloproteinase domain-containing protein 10 [K06704; EC 3.4.24.81]
* IRS2 (120883252): insulin receptor substrate 2 [K07187]
* MTOR (120880214): serine/threonine-protein kinase mTOR [K07203; EC 2.7.11.1]
* IKBKB (120865846): inhibitor of nuclear factor kappa-B kinase subunit beta isoform X1 [K07209; EC 2.7.11.10]
* IKBKG (120881825): NF-kappa-B essential modulator isoform X1 [K07210]
* 120851630: tubulin alpha-1A chain-like [K07374]
* 120854340: tubulin alpha-1A chain-like [K07374]
* 120854341: tubulin alpha-4A chain [K07374]
* TUBA8 (120857825): tubulin alpha-8 chain [K07374]
* 120858186: tubulin alpha-1B chain [K07374]
* 120858187: tubulin alpha-1A chain isoform X1 [K07374]
* 120858188: tubulin alpha-1C chain-like isoform X1 [K07374]
* 120859882: tubulin alpha-1C chain-like [K07374]
* 120861269: tubulin alpha-1A chain isoform X1 [K07374]
* 120861271: tubulin alpha-1C chain isoform X1 [K07374]
* TUBAL3 (120869479): tubulin alpha chain-like 3 [K07374]
* 120871336: tubulin alpha-3 chain [K07374]
* 120871340: tubulin alpha-3 chain-like [K07374]
* 120852227: tubulin beta chain [K07375]
* TUBB4A (120864876): tubulin beta-4A chain [K07375]
* TUBB1 (120869383): tubulin beta-1 chain [K07375]
* 120869964: tubulin beta-2A chain [K07375]
* 120869965: tubulin beta-2B chain [K07375]
* TUBB (120870506): tubulin beta chain [K07375]
* 120873331: tubulin beta-3 chain [K07375]
* TUBB6 (120881051): tubulin beta-6 chain [K07375]
* BACE2 (120856835): beta-site APP-cleaving enzyme 2 (memapsin 1) [K07747; EC 3.4.23.45]
* KRAS (120858492): GTPase KRas isoform X1 [K07827]
* NRAS (120856043): GTPase NRas [K07828]
* NOX1 (120881320): NADPH oxidase 1 isoform X1 [K08008]
* ULK2 (120867413): serine/threonine-protein kinase ULK2 isoform X1 [K08269; EC 2.7.11.1]
* ATG13 (120876940): autophagy-related protein 13 isoform X1 [K08331]
* PIK3R4 (120868368): phosphoinositide 3-kinase regulatory subunit 4 [K08333; EC 2.7.11.1]
* 120854142: beclin-2-like [K08334]
* BECN1 (120867103): beclin-1 [K08334]
* BECN2 (120879853): beclin-2 [K08334]
* 120882309: beclin-1-like [K08334]
* 120851531: 3-hydroxyacyl-CoA dehydrogenase type-2-like [K08683; EC 1.1.1.35, 1.1.1.178]
* 120854550: 3-hydroxyacyl-CoA dehydrogenase type-2-like [K08683; EC 1.1.1.35, 1.1.1.178]
* 120860174: 3-hydroxyacyl-CoA dehydrogenase type-2-like [K08683; EC 1.1.1.35, 1.1.1.178]
* HSD17B10 (120882164): 3-hydroxyacyl-CoA dehydrogenase type-2 [K08683; EC 1.1.1.35, 1.1.1.178]
* 120853102: cytochrome c [K08738]
* 120868878: cytochrome c-like [K08738]
* 120869738: cytochrome c [K08738]
* 120879858: cytochrome c-like [K08738]
* 120881956: cytochrome c-like [K08738]
* ARAF (120882071): serine\/threonine-protein kinase A-Raf isoform X1 [K08845; EC 2.7.11.1]
* ERN1 (120866930): serine\/threonine-protein kinase\/endoribonuclease IRE1 [K08852; EC 2.7.11.1, 3.1.26.-]
* EIF2AK3 (120851473): eukaryotic translation initiation factor 2-alpha kinase 3 [K08860; EC 2.7.11.1]
* 120860771: casein kinase I [K08957; EC 2.7.11.1]
* CSNK1A1 (120863426): casein kinase I isoform X1 [K08957; EC 2.7.11.1]
* 120881307: casein kinase I-like [K08957; EC 2.7.11.1]
* 120882080: casein kinase I-like [K08957; EC 2.7.11.1]
* 120857637: casein kinase I isoform X1 [K08960; EC 2.7.11.1]
* XBP1 (120871478): LOW QUALITY PROTEIN: X-box-binding protein 1 [K09027]
* 120867976: LOW QUALITY PROTEIN: cyclic AMP-dependent transcription factor ATF-6 alpha-like [K09054]
* PPIF (120865368): peptidyl-prolyl cis-trans isomerase F, mitochondrial [K09565; EC 5.2.1.8]
* KIF5C (120854774): kinesin heavy chain [K10396; EC 5.6.1.3]
* KIF5A (120857495): kinesin heavy chain isoform X1 [K10396; EC 5.6.1.3]
* KIF5B (120869020): kinesin-1 heavy chain isoform X1 [K10396; EC 5.6.1.3]
* KLC4 (120870076): kinesin light chain 4 isoform X1 [K10407]
* KLC3 (120872305): kinesin light chain 3 [K10407]
* KLC2 (120874725): kinesin light chain 2 isoform X1 [K10407]
* KLC1 (120875142): kinesin light chain 1 isoform X1 [K10407]
* 120876044: NADH dehydrogenase (ubiquinone) 1 beta subcomplex subunit 11 [K11351]
* NDUFB11 (120882068): NADH dehydrogenase (ubiquinone) 1 beta subcomplex subunit 11 [K11351]
* NDUFA12 (120858346): NADH dehydrogenase (ubiquinone) 1 alpha subcomplex subunit 12 [K11352]
* NDUFA13 (120864305): NADH dehydrogenase (ubiquinone) 1 alpha subcomplex subunit 13 [K11353]
* CDK5R1 (120866350): cyclin-dependent kinase 5 activator 1 [K11716]
* PTGS2 (120880449): prostaglandin G/H synthase 2 [K11987; EC 1.14.99.1]
* NOS1 (120871573): nitric oxide synthase, brain [K13240; EC 1.14.13.39]
* NOS2 (120866313): nitric oxide synthase, inducible isoform X1 [K13241; EC 1.14.13.39]
* SLC39A2 (120853353): zinc transporter ZIP2 [K14709]
* SLC39A1 (120855785): zinc transporter ZIP1 isoform X1 [K14709]
* SLC39A3 (120864779): zinc transporter ZIP3 [K14709]
* SLC39A4 (120878723): zinc transporter ZIP4 [K14710]
* SLC39A5 (120857439): zinc transporter ZIP5 isoform X1 [K14711]
* SLC39A6 (120881206): zinc transporter ZIP6 [K14712]
* SLC39A7 (120869851): zinc transporter SLC39A7 [K14713]
* SLC39A8 (120861875): metal cation symporter ZIP8 [K14714]
* SLC39A9 (120852775): zinc transporter ZIP9 [K14715]
* SLC39A10 (120854674): zinc transporter ZIP10 [K14716]
* SLC39A11 (120866553): zinc transporter ZIP11 isoform X1 [K14717]
* SLC39A12 (120869035): zinc transporter ZIP12 isoform X1 [K14718]
* SLC39A13 (120876960): zinc transporter ZIP13 isoform X1 [K14719]
* SLC39A14 (120865469): metal cation symporter ZIP14 isoform X1 [K14720]
* VDAC2 (120865264): voltage-dependent anion-selective channel protein 2 [K15040]
* 120853636: LOW QUALITY PROTEIN: uncharacterized protein LOC120853636 [K15041]
* VDAC3 (120865850): voltage-dependent anion-selective channel protein 3 isoform X1 [K15041]
* IRS1 (120854447): insulin receptor substrate 1 [K16172]
* EIF2AK2 (120851671): interferon-induced, double-stranded RNA-activated protein kinase isoform X1 [K16195; EC 2.7.11.1]
* 120879389: insulin receptor substrate 1-like [K17445]
* IRS4 (120881381): insulin receptor substrate 4 [K17446]
* RB1CC1 (120878569): RB1-inducible coiled-coil protein 1 isoform X1 [K17589]
* ATG14 (120852908): beclin 1-associated autophagy-related key regulator [K17889]
* ATG2A (120874621): autophagy-related protein 2 homolog A isoform X1 [K17906]
* ATG2B (120875297): autophagy-related protein 2 homolog B isoform X1 [K17906]
* WIPI2 (120856285): WD repeat domain phosphoinositide-interacting protein 2 isoform X1 [K17908]
* WIPI1 (120866600): WD repeat domain phosphoinositide-interacting protein 1 [K17908]
* AMBRA1 (120876935): activating molecule in BECN1-regulated autophagy protein 1 isoform X1 [K17985]
* AGER (120870594): advanced glycosylation end product-specific receptor isoform X1 [K19722]
* ATG101 (120858246): autophagy-related protein 101 isoform X1 [K19730]
* RTN4 (120851821): reticulon-4 isoform X1 [K20720]
* RTN3 (120874613): reticulon-3 isoform X1 [K20723]
* MCU (120865296): calcium uniporter protein, mitochondrial isoform X1 [K20858]
* NRBF2 (120865228): nuclear receptor-binding factor 2 isoform X1 [K21246]
* ULK1 (120871548): serine/threonine-protein kinase ULK1 [K21357; EC 2.7.11.1]
* 120858106: natural resistance-associated macrophage protein 2-like [K21398]
* 120858108: natural resistance-associated macrophage protein 2-like [K21398]
* 120858173: natural resistance-associated macrophage protein 2 isoform X1 [K21398]
* CYBB (120882340): cytochrome b-245 heavy chain [K21421; EC 1.-.-.-]
* NOX4 (120874820): NADPH oxidase 4 isoform X1 [K21423; EC 1.6.3.-]

This pathway is Alzheimer disease - Oryx dammah (scimitar-horned oryx).
KEGG pathway oda05010
Class: Human Diseases > Neurodegenerative disease
